Organism: Thelazia callipaeda. Proteins placed by automatic annotation (unreviewed entries).

Sub-pathway: 7,8-dihydroneopterin triphosphate from GTP
Step 1 of 1: GTP cyclohydrolase I (EC 3.5.4.16). Genes: TCLT_LOCUS3455 (A0A0N5CTA4)
  GTP + H2O = 7,8-dihydroneopterin 3'-triphosphate + formate + H(+) [RHEA:17473]

Not placed at a step:
Other members. Genes: TCLT_LOCUS3565 (A0A0N5CTL4), TCLT_LOCUS3440 (A0A3P7KPU3)

Pathway: 7,8-dihydroneopterin triphosphate biosynthesis (cofactor biosynthesis) in Thelazia callipaeda.
